Organism: Corchorus capsularis
Source: CcapsularisCyc enzyme list, placed on PMN pathways by enzyme name (computationally predicted pathway/genome database)

Steps:
1. ATP + acetyl-CoA + hydrogen carbonate => ADP + phosphate + malonyl-CoA + H+ (EC 6.4.1.2)
   enzyme: acetyl-CoA carboxylase, encoded by CCACVL1_14164, CCACVL1_10377, CCACVL1_17368, CCACVL1_00527, CCACVL1_02898, CCACVL1_29192, CCACVL1_04763, CCACVL1_09995, CCACVL1_27921, CCACVL1_09298
2. malonyl-CoA + a soluble [acyl-carrier protein] => coenzyme A + a malonyl-[acp] (EC 2.3.1.39)
   enzyme: [acyl-carrier-protein] S-malonyltransferase, encoded by CCACVL1_11676, CCACVL1_06962, CCACVL1_07733
   follows step 8, 7, 3
3. an acetyl-[acp] + a malonyl-[acp] + H+ => a soluble [acyl-carrier protein] + an acetoacetyl-[acp] + CO2 (EC 2.3.1.41, 2.3.1.179)
   no enzyme is linked to this step in the database
4. an acetoacetyl-[acp] + NADPH + H+ => a (3R)-3-hydroxybutanoyl-[acp] + NADP+ (EC 1.1.1.100)
   no enzyme is linked to this step in the database
5. a (3R)-3-hydroxybutanoyl-[acp] => H2O + a (2E)-but-2-enoyl-[acp] (EC 4.2.1.59)
   no enzyme is linked to this step in the database
6. a (2E)-but-2-enoyl-[acp] + NADPH + H+ => a butanoyl-[acp] + NADP+ (EC 1.3.1.39, 1.3.1.10)
   no enzyme is linked to this step in the database
7. a butanoyl-[acp] + a malonyl-[acp] + H+ => a 3-oxohexanoyl-[acp] + CO2 + a soluble [acyl-carrier protein] (EC 2.3.1.179, 2.3.1.41)
   no enzyme is linked to this step in the database
   follows step 2
8. a 3-oxohexanoyl-[acp] + 2 NADPH + 3 H+ + a malonyl-[acp] => a 3-oxooctanoyl-[acp] + 2 NADP+ + H2O + CO2 + a soluble [acyl-carrier protein]
   no enzyme is linked to this step in the database
   follows step 2
9. a 3-oxooctanoyl-[acp] + 2 NADPH + 2 H+ => an octanoyl-[acp] + 2 NADP+ + H2O
   no enzyme is linked to this step in the database

Genes (13): CCACVL1_14164, CCACVL1_10377, CCACVL1_17368, CCACVL1_00527, CCACVL1_02898, CCACVL1_29192, CCACVL1_04763, CCACVL1_09995, CCACVL1_27921, CCACVL1_09298, CCACVL1_11676, CCACVL1_06962, CCACVL1_07733

Pathway name: octanoyl-[acyl-carrier protein] biosynthesis (mitochondria, yeast)

Identifier: PWY-7388
Synonyms: octanoyl-ACP biosynthesis (mitochondria, yeast)
Pathway class: Fatty Acid Biosynthesis
Evidence in the reference record: computational
